A KEGG organism pathway
Organism: Bacteroides pectinophilus (Prokaryotes > Bacteria > Clostridia > unclassified Eubacteriales)
Genes are placed on KEGG's reference pathway by orthology. The organism may not use every step.

## Reactions
  Hexadecanoic acid <=> Palmitoyl-CoA. ATP + Hexadecanoic acid + CoA <=> AMP + Palmitoyl-CoA + Diphosphate (R01280, EC 6.2.1.3). Catalysed by long-chain-fatty-acid---CoA ligase: NQ488_06760.
  Primary alcohol <=> Aldehyde. Primary alcohol + NAD+ <=> Aldehyde + NADH + H+ (R00623, EC 1.1.1.1). Catalysed by acetaldehyde dehydrogenase / alcohol dehydrogenase: adhE (NQ488_14500).

This pathway is Fatty acid degradation - Bacteroides pectinophilus.
KEGG pathway bpen00071
Class: Metabolism > Lipid metabolism

## Modules complete in this genome
  beta-Oxidation, acyl-CoA synthesis (M00086)
